L-lysine biosynthesis via DAP pathway in Chloropicon primus

Class: Amino-acid biosynthesis. Proteins placed by automatic annotation (unreviewed entries).

Sub-pathway: (S)-tetrahydrodipicolinate from L-aspartate
Step 1 of 4: aspartate kinase (EC 2.7.2.4). Genes: A3770_18p81220 (A0A5B8N1M9)
  L-aspartate + ATP = 4-phospho-L-aspartate + ADP [RHEA:23776]
Step 1 of 4: aspartate kinase (EC 2.7.2.4); homoserine dehydrogenase (EC 1.1.1.3). Genes: A3770_12p65000 (A0A5B8MWN4)
  L-aspartate + ATP = 4-phospho-L-aspartate + ADP [RHEA:23776]
  L-homoserine + NADP(+) = L-aspartate 4-semialdehyde + NADPH + H(+) [RHEA:15761]
Step 2 of 4: aspartate-semialdehyde dehydrogenase (EC 1.2.1.11). Genes: A3770_05p35510 (A0A5B8MKQ2)
  L-aspartate 4-semialdehyde + phosphate + NADP(+) = 4-phospho-L-aspartate + NADPH + H(+) [RHEA:24284]
Step 3 of 4: 4-hydroxy-tetrahydrodipicolinate synthase (EC 4.3.3.7). Genes: A3770_03p21760 (A0A5B8MG65)
  L-aspartate 4-semialdehyde + pyruvate = (2S,4S)-4-hydroxy-2,3,4,5-tetrahydrodipicolinate + H2O + H(+) [RHEA:34171]

Sub-pathway: DL-2,6-diaminopimelate from LL-2,6-diaminopimelate
Step 1 of 1: diaminopimelate epimerase (EC 5.1.1.7). Genes: A3770_17p80170 (A0A5B8MY15)
  (2S,6S)-2,6-diaminopimelate = meso-2,6-diaminopimelate [RHEA:15393]
